Glycerophospholipid metabolism in Alteribacillus bidgolensis

Class: Membrane lipid metabolism. Proteins placed by automatic annotation (unreviewed entries).

Member: glycerol-3-phosphate dehydrogenase [NAD(P)(+)] (EC 1.1.1.94); glycerol-3-phosphate dehydrogenase (NAD(+)) (EC 1.1.1.8). Genes: gpsA (SAMN05216352_101187, A0A1G8C5C5)
  sn-glycerol 3-phosphate + NAD(+) = dihydroxyacetone phosphate + NADH + H(+) [RHEA:11092]
  sn-glycerol 3-phosphate + NADP(+) = dihydroxyacetone phosphate + NADPH + H(+) [RHEA:11096]
Member: heptaprenylglyceryl phosphate synthase (EC 2.5.1.n9). Genes: pcrB (SAMN05216352_107163, A0A1G8KCF9)
  sn-glycerol 1-phosphate + all-trans-heptaprenyl diphosphate = 3-heptaprenyl-sn-glycero-1-phosphate + diphosphate [RHEA:33495]
